Cytoskeleton organisation > microtubular network > microtubule dynamics > cortical microtubule organisation > regulatory protein (CORD)
Davidia involucrata, MapMan bin assignment (PLAZA 5.0)

Identifier: 20.1.5.4.2
Parent bin: Cytoskeleton organisation > microtubular network > microtubule dynamics > cortical microtubule organisation

Genes assigned to this bin (9):
Dinv05084, Dinv15302, Dinv20403, Dinv24859, Dinv36601, Dinv37844, Dinv42235, Dinv43506, Dinv44159
